Organism: Linum usitatissimum
Source: PlantRegMap (part 2 of 5)
Method: promoter scan with the factor's binding motif, no further support

Genes with the motif in their promoter, continued:
Lus10009198.g, Lus10009205.g, Lus10009207.g, Lus10009217.g, Lus10009234.g, Lus10009235.g, Lus10009238.g, Lus10009240.g, Lus10009247.g, Lus10009248.g, Lus10009249.g, Lus10009254.g, Lus10009265.g, Lus10009270.g, Lus10009272.g, Lus10009279.g, Lus10009284.g, Lus10009289.g, Lus10009298.g, Lus10009302.g, Lus10009305.g, Lus10009308.g, Lus10009309.g, Lus10009311.g, Lus10009315.g,
Lus10009319.g, Lus10009325.g, Lus10009335.g, Lus10009337.g, Lus10009338.g, Lus10009339.g, Lus10009349.g, Lus10009355.g, Lus10009356.g, Lus10009360.g, Lus10009366.g, Lus10009368.g, Lus10009373.g, Lus10009375.g, Lus10009382.g, Lus10009386.g, Lus10009390.g, Lus10009391.g, Lus10009396.g, Lus10009398.g, Lus10009401.g, Lus10009406.g, Lus10009411.g, Lus10009413.g, Lus10009415.g,
Lus10009416.g, Lus10009423.g, Lus10009426.g, Lus10009428.g, Lus10009436.g, Lus10009445.g, Lus10009446.g, Lus10009456.g, Lus10009458.g, Lus10009461.g, Lus10009462.g, Lus10009468.g, Lus10009474.g, Lus10009478.g, Lus10009491.g, Lus10009494.g, Lus10009501.g, Lus10009533.g, Lus10009540.g, Lus10009551.g, Lus10009552.g, Lus10009557.g, Lus10009566.g, Lus10009569.g, Lus10009585.g,
Lus10009586.g, Lus10009588.g, Lus10009590.g, Lus10009592.g, Lus10009602.g, Lus10009611.g, Lus10009615.g, Lus10009619.g, Lus10009622.g, Lus10009642.g, Lus10009646.g, Lus10009654.g, Lus10009655.g, Lus10009658.g, Lus10009670.g, Lus10009676.g, Lus10009677.g, Lus10009679.g, Lus10009685.g, Lus10009693.g, Lus10009697.g, Lus10009701.g, Lus10009718.g, Lus10009726.g, Lus10009751.g,
Lus10009759.g, Lus10009785.g, Lus10009801.g, Lus10009809.g, Lus10009812.g, Lus10009813.g, Lus10009815.g, Lus10009818.g, Lus10009821.g, Lus10009834.g, Lus10009836.g, Lus10009839.g, Lus10009842.g, Lus10009845.g, Lus10009851.g, Lus10009852.g, Lus10009855.g, Lus10009862.g, Lus10009863.g, Lus10009869.g, Lus10009873.g, Lus10009878.g, Lus10009882.g, Lus10009883.g, Lus10009886.g,
Lus10009887.g, Lus10009890.g, Lus10009895.g, Lus10009903.g, Lus10009904.g, Lus10009906.g, Lus10009907.g, Lus10009919.g, Lus10009924.g, Lus10009928.g, Lus10009930.g, Lus10009931.g, Lus10009933.g, Lus10009934.g, Lus10009949.g, Lus10009951.g, Lus10009952.g, Lus10009954.g, Lus10009955.g, Lus10009956.g, Lus10009965.g, Lus10009966.g, Lus10009967.g, Lus10009969.g, Lus10009979.g,
Lus10009983.g, Lus10009984.g, Lus10009986.g, Lus10009987.g, Lus10009994.g, Lus10010004.g, Lus10010012.g, Lus10010020.g, Lus10010024.g, Lus10010025.g, Lus10010027.g, Lus10010031.g, Lus10010032.g, Lus10010037.g, Lus10010044.g, Lus10010055.g, Lus10010073.g, Lus10010074.g, Lus10010075.g, Lus10010083.g, Lus10010087.g, Lus10010088.g, Lus10010090.g, Lus10010092.g, Lus10010095.g,
Lus10010102.g, Lus10010107.g, Lus10010108.g, Lus10010114.g, Lus10010132.g, Lus10010137.g, Lus10010142.g, Lus10010145.g, Lus10010150.g, Lus10010153.g, Lus10010154.g, Lus10010162.g, Lus10010164.g, Lus10010171.g, Lus10010177.g, Lus10010180.g, Lus10010181.g, Lus10010182.g, Lus10010187.g, Lus10010189.g, Lus10010190.g, Lus10010193.g, Lus10010194.g, Lus10010196.g, Lus10010200.g,
Lus10010203.g, Lus10010205.g, Lus10010224.g, Lus10010231.g, Lus10010244.g, Lus10010256.g, Lus10010269.g, Lus10010276.g, Lus10010277.g, Lus10010280.g, Lus10010286.g, Lus10010289.g, Lus10010294.g, Lus10010297.g, Lus10010302.g, Lus10010305.g, Lus10010306.g, Lus10010316.g, Lus10010323.g, Lus10010329.g, Lus10010342.g, Lus10010343.g, Lus10010348.g, Lus10010349.g, Lus10010352.g,
Lus10010353.g, Lus10010361.g, Lus10010377.g, Lus10010396.g, Lus10010404.g, Lus10010405.g, Lus10010406.g, Lus10010407.g, Lus10010409.g, Lus10010410.g, Lus10010416.g, Lus10010417.g, Lus10010419.g, Lus10010428.g, Lus10010431.g, Lus10010435.g, Lus10010438.g, Lus10010440.g, Lus10010460.g, Lus10010462.g, Lus10010469.g, Lus10010493.g, Lus10010495.g, Lus10010497.g, Lus10010499.g,
Lus10010514.g, Lus10010518.g, Lus10010521.g, Lus10010524.g, Lus10010536.g, Lus10010541.g, Lus10010549.g, Lus10010555.g, Lus10010561.g, Lus10010576.g, Lus10010594.g, Lus10010617.g, Lus10010627.g, Lus10010629.g, Lus10010642.g, Lus10010678.g, Lus10010682.g, Lus10010684.g, Lus10010691.g, Lus10010692.g, Lus10010693.g, Lus10010696.g, Lus10010700.g, Lus10010707.g, Lus10010709.g,
Lus10010715.g, Lus10010722.g, Lus10010723.g, Lus10010734.g, Lus10010740.g, Lus10010741.g, Lus10010742.g, Lus10010746.g, Lus10010752.g, Lus10010761.g, Lus10010765.g, Lus10010770.g, Lus10010775.g, Lus10010778.g, Lus10010783.g, Lus10010786.g, Lus10010789.g, Lus10010794.g, Lus10010795.g, Lus10010805.g, Lus10010813.g, Lus10010816.g, Lus10010821.g, Lus10010824.g, Lus10010825.g,
Lus10010833.g, Lus10010837.g, Lus10010850.g, Lus10010852.g, Lus10010857.g, Lus10010860.g, Lus10010869.g, Lus10010871.g, Lus10010874.g, Lus10010887.g, Lus10010890.g, Lus10010891.g, Lus10010892.g, Lus10010894.g, Lus10010895.g, Lus10010897.g, Lus10010903.g, Lus10010905.g, Lus10010907.g, Lus10010912.g, Lus10010918.g, Lus10010922.g, Lus10010923.g, Lus10010924.g, Lus10010935.g,
Lus10010937.g, Lus10010945.g, Lus10010949.g, Lus10010952.g, Lus10010960.g, Lus10010961.g, Lus10010963.g, Lus10010967.g, Lus10010972.g, Lus10010978.g, Lus10010979.g, Lus10010983.g, Lus10010984.g, Lus10010990.g, Lus10010993.g, Lus10010997.g, Lus10011000.g, Lus10011005.g, Lus10011014.g, Lus10011015.g, Lus10011019.g, Lus10011020.g, Lus10011022.g, Lus10011023.g, Lus10011037.g,
Lus10011055.g, Lus10011060.g, Lus10011061.g, Lus10011062.g, Lus10011065.g, Lus10011067.g, Lus10011069.g, Lus10011076.g, Lus10011078.g, Lus10011079.g, Lus10011089.g, Lus10011094.g, Lus10011095.g, Lus10011101.g, Lus10011102.g, Lus10011106.g, Lus10011109.g, Lus10011111.g, Lus10011117.g, Lus10011119.g, Lus10011120.g, Lus10011123.g, Lus10011124.g, Lus10011128.g, Lus10011138.g,
Lus10011139.g, Lus10011144.g, Lus10011145.g, Lus10011146.g, Lus10011147.g, Lus10011162.g, Lus10011168.g, Lus10011171.g, Lus10011173.g, Lus10011176.g, Lus10011179.g, Lus10011183.g, Lus10011185.g, Lus10011186.g, Lus10011195.g, Lus10011206.g, Lus10011207.g, Lus10011208.g, Lus10011210.g, Lus10011211.g, Lus10011215.g, Lus10011227.g, Lus10011232.g, Lus10011235.g, Lus10011237.g,
Lus10011246.g, Lus10011266.g, Lus10011271.g, Lus10011289.g, Lus10011290.g, Lus10011297.g, Lus10011300.g, Lus10011306.g, Lus10011307.g, Lus10011317.g, Lus10011338.g, Lus10011343.g, Lus10011353.g, Lus10011361.g, Lus10011368.g, Lus10011371.g, Lus10011374.g, Lus10011376.g, Lus10011378.g, Lus10011379.g, Lus10011393.g, Lus10011396.g, Lus10011397.g, Lus10011398.g, Lus10011401.g,
Lus10011402.g, Lus10011406.g, Lus10011408.g, Lus10011412.g, Lus10011413.g, Lus10011415.g, Lus10011420.g, Lus10011430.g, Lus10011432.g, Lus10011439.g, Lus10011441.g, Lus10011451.g, Lus10011452.g, Lus10011458.g, Lus10011480.g, Lus10011483.g, Lus10011484.g, Lus10011488.g, Lus10011492.g, Lus10011497.g, Lus10011499.g, Lus10011501.g, Lus10011503.g, Lus10011504.g, Lus10011509.g,
Lus10011510.g, Lus10011520.g, Lus10011521.g, Lus10011523.g, Lus10011526.g, Lus10011533.g, Lus10011537.g, Lus10011538.g, Lus10011543.g, Lus10011549.g, Lus10011550.g, Lus10011551.g, Lus10011552.g, Lus10011567.g, Lus10011575.g, Lus10011576.g, Lus10011577.g, Lus10011580.g, Lus10011582.g, Lus10011585.g, Lus10011595.g, Lus10011603.g, Lus10011616.g, Lus10011621.g, Lus10011627.g,
Lus10011628.g, Lus10011637.g, Lus10011645.g, Lus10011646.g, Lus10011649.g, Lus10011655.g, Lus10011660.g, Lus10011665.g, Lus10011675.g, Lus10011678.g, Lus10011682.g, Lus10011688.g, Lus10011691.g, Lus10011696.g, Lus10011698.g, Lus10011715.g, Lus10011718.g, Lus10011735.g, Lus10011744.g, Lus10011745.g, Lus10011748.g, Lus10011749.g, Lus10011750.g, Lus10011755.g, Lus10011760.g,
Lus10011762.g, Lus10011765.g, Lus10011772.g, Lus10011776.g, Lus10011778.g, Lus10011779.g, Lus10011785.g, Lus10011802.g, Lus10011824.g, Lus10011830.g, Lus10011831.g, Lus10011834.g, Lus10011840.g, Lus10011841.g, Lus10011844.g, Lus10011850.g, Lus10011851.g, Lus10011853.g, Lus10011854.g, Lus10011857.g, Lus10011861.g, Lus10011862.g, Lus10011869.g, Lus10011878.g, Lus10011881.g,
Lus10011882.g, Lus10011885.g, Lus10011887.g, Lus10011893.g, Lus10011895.g, Lus10011896.g, Lus10011897.g, Lus10011905.g, Lus10011927.g, Lus10011939.g, Lus10011940.g, Lus10011947.g, Lus10011967.g, Lus10011982.g, Lus10011994.g, Lus10011999.g, Lus10012001.g, Lus10012002.g, Lus10012007.g, Lus10012009.g, Lus10012012.g, Lus10012016.g, Lus10012018.g, Lus10012021.g, Lus10012022.g,
Lus10012023.g, Lus10012036.g, Lus10012037.g, Lus10012057.g, Lus10012059.g, Lus10012061.g, Lus10012062.g, Lus10012069.g, Lus10012070.g, Lus10012071.g, Lus10012076.g, Lus10012078.g, Lus10012082.g, Lus10012084.g, Lus10012085.g, Lus10012091.g, Lus10012092.g, Lus10012093.g, Lus10012095.g, Lus10012102.g, Lus10012104.g, Lus10012105.g, Lus10012114.g, Lus10012118.g, Lus10012121.g,
Lus10012122.g, Lus10012123.g, Lus10012131.g, Lus10012139.g, Lus10012140.g, Lus10012141.g, Lus10012142.g, Lus10012146.g, Lus10012147.g, Lus10012149.g, Lus10012153.g, Lus10012159.g, Lus10012166.g, Lus10012168.g, Lus10012172.g, Lus10012181.g, Lus10012191.g, Lus10012192.g, Lus10012197.g, Lus10012211.g, Lus10012214.g, Lus10012216.g, Lus10012218.g, Lus10012219.g, Lus10012220.g,
Lus10012222.g, Lus10012223.g, Lus10012224.g, Lus10012227.g, Lus10012229.g, Lus10012240.g, Lus10012241.g, Lus10012246.g, Lus10012249.g, Lus10012256.g, Lus10012268.g, Lus10012272.g, Lus10012276.g, Lus10012277.g, Lus10012282.g, Lus10012283.g, Lus10012288.g, Lus10012293.g, Lus10012294.g, Lus10012299.g, Lus10012310.g, Lus10012316.g, Lus10012318.g, Lus10012319.g, Lus10012331.g,
Lus10012335.g, Lus10012348.g, Lus10012349.g, Lus10012360.g, Lus10012375.g, Lus10012386.g, Lus10012387.g, Lus10012388.g, Lus10012395.g, Lus10012403.g, Lus10012412.g, Lus10012416.g, Lus10012426.g, Lus10012431.g, Lus10012434.g, Lus10012451.g, Lus10012461.g, Lus10012465.g, Lus10012475.g, Lus10012507.g, Lus10012512.g, Lus10012516.g, Lus10012517.g, Lus10012518.g, Lus10012521.g,
Lus10012527.g, Lus10012528.g, Lus10012529.g, Lus10012531.g, Lus10012534.g, Lus10012535.g, Lus10012537.g, Lus10012545.g, Lus10012558.g, Lus10012564.g, Lus10012565.g, Lus10012566.g, Lus10012568.g, Lus10012579.g, Lus10012580.g, Lus10012582.g, Lus10012588.g, Lus10012590.g, Lus10012595.g, Lus10012610.g, Lus10012611.g, Lus10012638.g, Lus10012643.g, Lus10012645.g, Lus10012646.g,
Lus10012650.g, Lus10012653.g, Lus10012658.g, Lus10012660.g, Lus10012683.g, Lus10012693.g, Lus10012696.g, Lus10012700.g, Lus10012704.g, Lus10012705.g, Lus10012709.g, Lus10012712.g, Lus10012715.g, Lus10012717.g, Lus10012725.g, Lus10012728.g, Lus10012731.g, Lus10012737.g, Lus10012739.g, Lus10012741.g, Lus10012743.g, Lus10012745.g, Lus10012748.g, Lus10012752.g, Lus10012753.g,
Lus10012754.g, Lus10012757.g, Lus10012765.g, Lus10012773.g, Lus10012775.g, Lus10012779.g, Lus10012781.g, Lus10012782.g, Lus10012783.g, Lus10012784.g, Lus10012785.g, Lus10012791.g, Lus10012794.g, Lus10012797.g, Lus10012803.g, Lus10012804.g, Lus10012811.g, Lus10012819.g, Lus10012825.g, Lus10012827.g, Lus10012834.g, Lus10012835.g, Lus10012839.g, Lus10012846.g, Lus10012847.g,
Lus10012849.g, Lus10012856.g, Lus10012858.g, Lus10012871.g, Lus10012874.g, Lus10012876.g, Lus10012877.g, Lus10012879.g, Lus10012883.g, Lus10012884.g, Lus10012889.g, Lus10012890.g, Lus10012891.g, Lus10012894.g, Lus10012896.g, Lus10012898.g, Lus10012903.g, Lus10012908.g, Lus10012909.g, Lus10012911.g, Lus10012918.g, Lus10012920.g, Lus10012930.g, Lus10012933.g, Lus10012936.g,
Lus10012940.g, Lus10012941.g, Lus10012945.g, Lus10012950.g, Lus10012951.g, Lus10012961.g, Lus10012972.g, Lus10012995.g, Lus10012996.g, Lus10013002.g, Lus10013006.g, Lus10013011.g, Lus10013012.g, Lus10013014.g, Lus10013022.g, Lus10013034.g, Lus10013040.g, Lus10013061.g, Lus10013070.g, Lus10013072.g, Lus10013074.g, Lus10013091.g, Lus10013092.g, Lus10013105.g, Lus10013109.g,
Lus10013112.g, Lus10013118.g, Lus10013119.g, Lus10013127.g, Lus10013129.g, Lus10013133.g, Lus10013138.g, Lus10013142.g, Lus10013150.g, Lus10013152.g, Lus10013154.g, Lus10013155.g, Lus10013156.g, Lus10013158.g, Lus10013159.g, Lus10013163.g, Lus10013165.g, Lus10013179.g, Lus10013186.g, Lus10013191.g, Lus10013210.g, Lus10013211.g, Lus10013213.g, Lus10013214.g, Lus10013221.g,
Lus10013231.g, Lus10013234.g, Lus10013236.g, Lus10013238.g, Lus10013244.g, Lus10013250.g, Lus10013251.g, Lus10013272.g, Lus10013275.g, Lus10013279.g, Lus10013280.g, Lus10013286.g, Lus10013287.g, Lus10013289.g, Lus10013291.g, Lus10013294.g, Lus10013295.g, Lus10013298.g, Lus10013308.g, Lus10013310.g, Lus10013312.g, Lus10013313.g, Lus10013314.g, Lus10013316.g, Lus10013321.g,
Lus10013324.g, Lus10013325.g, Lus10013329.g, Lus10013340.g, Lus10013341.g, Lus10013344.g, Lus10013345.g, Lus10013346.g, Lus10013347.g, Lus10013353.g, Lus10013354.g, Lus10013355.g, Lus10013358.g, Lus10013361.g, Lus10013370.g, Lus10013371.g, Lus10013372.g, Lus10013376.g, Lus10013378.g, Lus10013382.g, Lus10013396.g, Lus10013409.g, Lus10013420.g, Lus10013425.g, Lus10013436.g,
Lus10013437.g, Lus10013448.g, Lus10013449.g, Lus10013451.g, Lus10013455.g, Lus10013460.g, Lus10013468.g, Lus10013471.g, Lus10013476.g, Lus10013479.g, Lus10013483.g, Lus10013486.g, Lus10013493.g, Lus10013495.g, Lus10013496.g, Lus10013497.g, Lus10013500.g, Lus10013510.g, Lus10013515.g, Lus10013519.g, Lus10013521.g, Lus10013534.g, Lus10013539.g, Lus10013540.g, Lus10013542.g,
Lus10013560.g, Lus10013573.g, Lus10013586.g, Lus10013588.g, Lus10013589.g, Lus10013593.g, Lus10013599.g, Lus10013609.g, Lus10013620.g, Lus10013634.g, Lus10013645.g, Lus10013646.g, Lus10013650.g, Lus10013653.g, Lus10013656.g, Lus10013659.g, Lus10013666.g, Lus10013679.g, Lus10013681.g, Lus10013682.g, Lus10013687.g, Lus10013689.g, Lus10013690.g, Lus10013691.g, Lus10013696.g,
Lus10013698.g, Lus10013700.g, Lus10013702.g, Lus10013704.g, Lus10013706.g, Lus10013707.g, Lus10013711.g, Lus10013716.g, Lus10013719.g, Lus10013720.g, Lus10013726.g, Lus10013730.g, Lus10013732.g, Lus10013735.g, Lus10013744.g, Lus10013752.g, Lus10013754.g, Lus10013756.g, Lus10013757.g, Lus10013759.g, Lus10013762.g, Lus10013770.g, Lus10013772.g, Lus10013775.g, Lus10013777.g,
Lus10013778.g, Lus10013787.g, Lus10013788.g, Lus10013789.g, Lus10013796.g, Lus10013806.g, Lus10013814.g, Lus10013826.g, Lus10013834.g, Lus10013835.g, Lus10013839.g, Lus10013841.g, Lus10013844.g, Lus10013847.g, Lus10013848.g, Lus10013850.g, Lus10013852.g, Lus10013856.g, Lus10013858.g, Lus10013864.g, Lus10013866.g, Lus10013867.g, Lus10013870.g, Lus10013871.g, Lus10013874.g,
Lus10013884.g, Lus10013886.g, Lus10013889.g, Lus10013893.g, Lus10013894.g, Lus10013902.g, Lus10013908.g, Lus10013913.g, Lus10013922.g, Lus10013924.g, Lus10013927.g, Lus10013928.g, Lus10013929.g, Lus10013932.g, Lus10013936.g, Lus10013938.g, Lus10013940.g, Lus10013951.g, Lus10013955.g, Lus10013956.g, Lus10013957.g, Lus10013961.g, Lus10013962.g, Lus10013965.g, Lus10013966.g,
Lus10013967.g, Lus10013968.g, Lus10013972.g, Lus10013980.g, Lus10013983.g, Lus10013988.g, Lus10013989.g, Lus10013991.g, Lus10013992.g, Lus10013993.g, Lus10014001.g, Lus10014002.g, Lus10014018.g, Lus10014020.g, Lus10014025.g, Lus10014029.g, Lus10014032.g, Lus10014037.g, Lus10014038.g, Lus10014039.g, Lus10014041.g, Lus10014049.g, Lus10014058.g, Lus10014059.g, Lus10014062.g,
Lus10014065.g, Lus10014072.g, Lus10014091.g, Lus10014092.g, Lus10014093.g, Lus10014097.g, Lus10014100.g, Lus10014106.g, Lus10014107.g, Lus10014112.g, Lus10014118.g, Lus10014124.g, Lus10014126.g, Lus10014155.g, Lus10014164.g, Lus10014170.g, Lus10014185.g, Lus10014190.g, Lus10014198.g, Lus10014199.g, Lus10014200.g, Lus10014202.g, Lus10014204.g, Lus10014208.g, Lus10014213.g,
Lus10014223.g, Lus10014225.g, Lus10014233.g, Lus10014234.g, Lus10014237.g, Lus10014238.g, Lus10014239.g, Lus10014248.g, Lus10014253.g, Lus10014254.g, Lus10014260.g, Lus10014261.g, Lus10014266.g, Lus10014269.g, Lus10014270.g, Lus10014273.g, Lus10014282.g, Lus10014283.g, Lus10014294.g, Lus10014297.g, Lus10014302.g, Lus10014307.g, Lus10014309.g, Lus10014315.g, Lus10014319.g,
Lus10014320.g, Lus10014327.g, Lus10014331.g, Lus10014334.g, Lus10014341.g, Lus10014348.g, Lus10014356.g, Lus10014366.g, Lus10014368.g, Lus10014369.g, Lus10014371.g, Lus10014374.g, Lus10014376.g, Lus10014377.g, Lus10014384.g, Lus10014390.g, Lus10014391.g, Lus10014392.g, Lus10014393.g, Lus10014396.g, Lus10014401.g, Lus10014413.g, Lus10014421.g, Lus10014423.g, Lus10014430.g,
Lus10014433.g, Lus10014441.g, Lus10014444.g, Lus10014446.g, Lus10014454.g, Lus10014463.g, Lus10014464.g, Lus10014469.g, Lus10014470.g, Lus10014471.g, Lus10014480.g, Lus10014495.g, Lus10014499.g, Lus10014501.g, Lus10014504.g, Lus10014517.g, Lus10014524.g, Lus10014525.g, Lus10014533.g, Lus10014534.g, Lus10014537.g, Lus10014541.g, Lus10014542.g, Lus10014544.g, Lus10014552.g,
Lus10014553.g, Lus10014558.g, Lus10014562.g, Lus10014563.g, Lus10014565.g, Lus10014568.g, Lus10014571.g, Lus10014574.g, Lus10014598.g, Lus10014607.g, Lus10014610.g, Lus10014617.g, Lus10014631.g, Lus10014634.g, Lus10014635.g, Lus10014636.g, Lus10014665.g, Lus10014666.g, Lus10014668.g, Lus10014671.g, Lus10014677.g, Lus10014678.g, Lus10014681.g, Lus10014686.g, Lus10014691.g,
Lus10014693.g, Lus10014699.g, Lus10014703.g, Lus10014706.g, Lus10014714.g, Lus10014736.g, Lus10014747.g, Lus10014749.g, Lus10014751.g, Lus10014754.g, Lus10014756.g, Lus10014757.g, Lus10014764.g, Lus10014766.g, Lus10014772.g, Lus10014775.g, Lus10014783.g, Lus10014785.g, Lus10014792.g, Lus10014793.g, Lus10014799.g, Lus10014800.g, Lus10014804.g, Lus10014808.g, Lus10014821.g,
Lus10014823.g, Lus10014827.g, Lus10014830.g, Lus10014835.g, Lus10014836.g, Lus10014839.g, Lus10014841.g, Lus10014844.g, Lus10014852.g, Lus10014853.g, Lus10014865.g, Lus10014887.g, Lus10014889.g, Lus10014892.g, Lus10014911.g, Lus10014912.g, Lus10014913.g, Lus10014916.g, Lus10014918.g, Lus10014920.g, Lus10014928.g, Lus10014929.g, Lus10014935.g, Lus10014938.g, Lus10014940.g,
Lus10014941.g, Lus10014949.g, Lus10014953.g, Lus10014958.g, Lus10014960.g, Lus10014963.g, Lus10014965.g, Lus10014968.g, Lus10014981.g, Lus10014987.g, Lus10014988.g, Lus10014989.g, Lus10014993.g, Lus10014994.g, Lus10014996.g, Lus10014998.g, Lus10014999.g, Lus10015001.g, Lus10015004.g, Lus10015005.g, Lus10015006.g, Lus10015007.g, Lus10015011.g, Lus10015014.g, Lus10015015.g,
Lus10015019.g, Lus10015022.g, Lus10015033.g, Lus10015043.g, Lus10015044.g, Lus10015053.g, Lus10015056.g, Lus10015058.g, Lus10015062.g, Lus10015071.g, Lus10015074.g, Lus10015077.g, Lus10015083.g, Lus10015087.g, Lus10015101.g, Lus10015102.g, Lus10015104.g, Lus10015108.g, Lus10015111.g, Lus10015116.g, Lus10015119.g, Lus10015138.g, Lus10015141.g, Lus10015152.g, Lus10015154.g,
Lus10015155.g, Lus10015164.g, Lus10015172.g, Lus10015177.g, Lus10015178.g, Lus10015181.g, Lus10015186.g, Lus10015188.g, Lus10015193.g, Lus10015194.g, Lus10015200.g, Lus10015202.g, Lus10015203.g, Lus10015204.g, Lus10015211.g, Lus10015219.g, Lus10015221.g, Lus10015224.g, Lus10015226.g, Lus10015227.g, Lus10015235.g, Lus10015238.g, Lus10015247.g, Lus10015251.g, Lus10015264.g,
Lus10015265.g, Lus10015267.g, Lus10015268.g, Lus10015269.g, Lus10015272.g, Lus10015274.g, Lus10015275.g, Lus10015281.g, Lus10015282.g, Lus10015288.g, Lus10015289.g, Lus10015290.g, Lus10015291.g, Lus10015292.g, Lus10015294.g, Lus10015307.g, Lus10015309.g, Lus10015310.g, Lus10015313.g, Lus10015315.g, Lus10015323.g, Lus10015330.g, Lus10015337.g, Lus10015345.g, Lus10015346.g,
Lus10015347.g, Lus10015362.g, Lus10015366.g, Lus10015367.g, Lus10015381.g, Lus10015391.g, Lus10015392.g, Lus10015393.g, Lus10015397.g, Lus10015398.g, Lus10015404.g, Lus10015406.g, Lus10015408.g, Lus10015411.g, Lus10015415.g, Lus10015416.g, Lus10015425.g, Lus10015428.g, Lus10015431.g, Lus10015433.g, Lus10015434.g, Lus10015435.g, Lus10015439.g, Lus10015441.g, Lus10015443.g,
Lus10015450.g, Lus10015463.g, Lus10015464.g, Lus10015468.g, Lus10015471.g, Lus10015493.g, Lus10015496.g, Lus10015502.g, Lus10015504.g, Lus10015506.g, Lus10015513.g, Lus10015524.g, Lus10015530.g, Lus10015532.g, Lus10015538.g, Lus10015548.g, Lus10015552.g, Lus10015555.g, Lus10015556.g, Lus10015568.g, Lus10015570.g, Lus10015572.g, Lus10015575.g, Lus10015589.g, Lus10015591.g,
Lus10015595.g, Lus10015596.g, Lus10015599.g, Lus10015604.g, Lus10015619.g, Lus10015622.g, Lus10015624.g, Lus10015631.g, Lus10015633.g, Lus10015639.g, Lus10015642.g, Lus10015657.g, Lus10015661.g, Lus10015665.g, Lus10015676.g, Lus10015677.g, Lus10015678.g, Lus10015680.g, Lus10015683.g, Lus10015687.g, Lus10015691.g, Lus10015692.g, Lus10015694.g, Lus10015695.g, Lus10015700.g,
Lus10015701.g, Lus10015708.g, Lus10015720.g, Lus10015724.g, Lus10015726.g, Lus10015729.g, Lus10015743.g, Lus10015761.g, Lus10015769.g, Lus10015779.g, Lus10015781.g, Lus10015782.g, Lus10015783.g, Lus10015792.g, Lus10015793.g, Lus10015794.g, Lus10015796.g, Lus10015809.g, Lus10015813.g, Lus10015816.g, Lus10015818.g, Lus10015819.g, Lus10015821.g, Lus10015838.g, Lus10015847.g,
Lus10015856.g, Lus10015861.g, Lus10015876.g, Lus10015877.g, Lus10015883.g, Lus10015892.g, Lus10015896.g, Lus10015903.g, Lus10015905.g, Lus10015906.g, Lus10015911.g, Lus10015912.g, Lus10015913.g, Lus10015919.g, Lus10015923.g, Lus10015929.g, Lus10015931.g, Lus10015935.g, Lus10015936.g, Lus10015948.g, Lus10015950.g, Lus10015959.g, Lus10015971.g, Lus10015973.g, Lus10015980.g,
Lus10015989.g, Lus10015993.g, Lus10015996.g, Lus10015999.g, Lus10016004.g, Lus10016006.g, Lus10016007.g, Lus10016009.g, Lus10016020.g, Lus10016022.g, Lus10016026.g, Lus10016027.g, Lus10016032.g, Lus10016035.g, Lus10016042.g, Lus10016044.g, Lus10016048.g, Lus10016049.g, Lus10016055.g, Lus10016056.g, Lus10016058.g, Lus10016086.g, Lus10016087.g, Lus10016090.g, Lus10016094.g,
Lus10016100.g, Lus10016101.g, Lus10016115.g, Lus10016126.g, Lus10016127.g, Lus10016137.g, Lus10016141.g, Lus10016147.g, Lus10016149.g, Lus10016157.g, Lus10016158.g, Lus10016163.g, Lus10016167.g, Lus10016170.g, Lus10016171.g, Lus10016173.g, Lus10016174.g, Lus10016175.g, Lus10016177.g, Lus10016179.g, Lus10016184.g, Lus10016194.g, Lus10016203.g, Lus10016208.g, Lus10016213.g,
Lus10016229.g, Lus10016230.g, Lus10016233.g, Lus10016234.g, Lus10016235.g, Lus10016237.g, Lus10016246.g, Lus10016266.g, Lus10016269.g, Lus10016272.g, Lus10016273.g, Lus10016276.g, Lus10016294.g, Lus10016307.g, Lus10016317.g, Lus10016319.g, Lus10016321.g, Lus10016327.g, Lus10016331.g, Lus10016336.g, Lus10016343.g, Lus10016352.g, Lus10016355.g, Lus10016364.g, Lus10016371.g,
Lus10016381.g, Lus10016382.g, Lus10016394.g, Lus10016397.g, Lus10016406.g, Lus10016413.g, Lus10016420.g, Lus10016421.g, Lus10016422.g, Lus10016423.g, Lus10016428.g, Lus10016431.g, Lus10016447.g, Lus10016458.g, Lus10016459.g, Lus10016462.g, Lus10016463.g, Lus10016464.g, Lus10016478.g, Lus10016480.g, Lus10016502.g, Lus10016504.g, Lus10016515.g, Lus10016525.g, Lus10016526.g,
Lus10016529.g, Lus10016530.g, Lus10016532.g, Lus10016533.g, Lus10016536.g, Lus10016554.g, Lus10016555.g, Lus10016556.g, Lus10016559.g, Lus10016561.g, Lus10016562.g, Lus10016568.g, Lus10016572.g, Lus10016581.g, Lus10016589.g, Lus10016599.g, Lus10016601.g, Lus10016602.g, Lus10016603.g, Lus10016607.g, Lus10016608.g, Lus10016609.g, Lus10016612.g, Lus10016614.g, Lus10016617.g,
Lus10016630.g, Lus10016633.g, Lus10016635.g, Lus10016636.g, Lus10016638.g, Lus10016645.g, Lus10016647.g, Lus10016650.g, Lus10016657.g, Lus10016664.g, Lus10016676.g, Lus10016679.g, Lus10016684.g, Lus10016698.g, Lus10016713.g, Lus10016715.g, Lus10016736.g, Lus10016740.g, Lus10016741.g, Lus10016744.g, Lus10016745.g, Lus10016747.g, Lus10016749.g, Lus10016750.g, Lus10016751.g,
Lus10016756.g, Lus10016757.g, Lus10016762.g, Lus10016764.g, Lus10016778.g, Lus10016779.g, Lus10016780.g, Lus10016784.g, Lus10016797.g, Lus10016800.g, Lus10016804.g, Lus10016811.g, Lus10016814.g, Lus10016816.g, Lus10016818.g, Lus10016819.g, Lus10016820.g, Lus10016821.g, Lus10016822.g, Lus10016832.g, Lus10016833.g, Lus10016834.g, Lus10016847.g, Lus10016855.g, Lus10016858.g,
Lus10016865.g, Lus10016866.g, Lus10016870.g, Lus10016872.g, Lus10016877.g, Lus10016883.g, Lus10016907.g, Lus10016911.g, Lus10016918.g, Lus10016920.g, Lus10016921.g, Lus10016926.g, Lus10016927.g, Lus10016934.g, Lus10016937.g, Lus10016942.g, Lus10016943.g, Lus10016950.g, Lus10016952.g, Lus10016958.g, Lus10016963.g, Lus10016964.g, Lus10016967.g, Lus10016969.g, Lus10016972.g,
Lus10016973.g, Lus10016978.g, Lus10016980.g, Lus10016987.g, Lus10016993.g, Lus10016994.g, Lus10017001.g, Lus10017003.g, Lus10017015.g, Lus10017018.g, Lus10017024.g, Lus10017030.g, Lus10017045.g, Lus10017081.g, Lus10017082.g, Lus10017084.g, Lus10017088.g, Lus10017091.g, Lus10017094.g, Lus10017096.g, Lus10017098.g, Lus10017100.g, Lus10017110.g, Lus10017122.g, Lus10017127.g,
Lus10017129.g, Lus10017138.g, Lus10017147.g, Lus10017150.g, Lus10017154.g, Lus10017158.g, Lus10017163.g, Lus10017177.g, Lus10017184.g, Lus10017188.g, Lus10017189.g, Lus10017190.g, Lus10017197.g, Lus10017202.g, Lus10017204.g, Lus10017207.g, Lus10017223.g, Lus10017225.g, Lus10017228.g, Lus10017229.g, Lus10017243.g, Lus10017244.g, Lus10017245.g, Lus10017246.g, Lus10017248.g,
Lus10017253.g, Lus10017265.g, Lus10017283.g, Lus10017289.g, Lus10017295.g, Lus10017299.g, Lus10017307.g, Lus10017311.g, Lus10017312.g, Lus10017322.g, Lus10017324.g, Lus10017326.g, Lus10017328.g, Lus10017330.g, Lus10017332.g, Lus10017333.g, Lus10017341.g, Lus10017342.g, Lus10017349.g, Lus10017355.g, Lus10017358.g, Lus10017360.g, Lus10017362.g, Lus10017368.g, Lus10017369.g,
Lus10017376.g, Lus10017384.g, Lus10017389.g, Lus10017390.g, Lus10017391.g, Lus10017394.g, Lus10017395.g, Lus10017397.g, Lus10017398.g, Lus10017399.g, Lus10017401.g, Lus10017402.g, Lus10017403.g, Lus10017404.g, Lus10017406.g, Lus10017422.g, Lus10017433.g, Lus10017437.g, Lus10017439.g, Lus10017441.g, Lus10017442.g, Lus10017443.g, Lus10017452.g, Lus10017453.g, Lus10017456.g,
Lus10017461.g, Lus10017467.g, Lus10017476.g, Lus10017480.g, Lus10017482.g, Lus10017483.g, Lus10017487.g, Lus10017488.g, Lus10017490.g, Lus10017492.g, Lus10017511.g, Lus10017520.g, Lus10017532.g, Lus10017535.g, Lus10017537.g, Lus10017559.g, Lus10017563.g, Lus10017565.g, Lus10017567.g, Lus10017569.g, Lus10017570.g, Lus10017571.g, Lus10017577.g, Lus10017579.g, Lus10017598.g,
Lus10017603.g, Lus10017604.g, Lus10017605.g, Lus10017606.g, Lus10017607.g, Lus10017612.g, Lus10017616.g, Lus10017617.g, Lus10017620.g, Lus10017623.g, Lus10017626.g, Lus10017628.g, Lus10017633.g, Lus10017635.g, Lus10017637.g, Lus10017655.g, Lus10017661.g, Lus10017663.g, Lus10017664.g, Lus10017673.g, Lus10017689.g, Lus10017703.g, Lus10017708.g, Lus10017709.g, Lus10017712.g,
Lus10017723.g, Lus10017728.g, Lus10017733.g, Lus10017736.g, Lus10017737.g, Lus10017738.g, Lus10017739.g, Lus10017740.g, Lus10017757.g, Lus10017758.g, Lus10017763.g, Lus10017768.g, Lus10017769.g, Lus10017776.g, Lus10017779.g, Lus10017781.g, Lus10017791.g, Lus10017792.g, Lus10017799.g, Lus10017811.g, Lus10017817.g, Lus10017829.g, Lus10017834.g, Lus10017841.g, Lus10017844.g

Regulon: Lus10039857.g targets
